Organism: Cryobacterium roopkundense. Proteins placed by automatic annotation (unreviewed entries).

Sub-pathway: 4-methyl-5-(2-phosphoethyl)-thiazole from 5-(2-hydroxyethyl)-4-methylthiazole
Step 1 of 1: hydroxyethylthiazole kinase (EC 2.7.1.50). Genes: thiM (GY21_13080, A0A099J5K3)
  5-(2-hydroxyethyl)-4-methylthiazole + ATP = 4-methyl-5-(2-phosphooxyethyl)-thiazole + ADP + H(+) [RHEA:24212]

Sub-pathway: thiamine phosphate from 4-amino-2-methyl-5-diphosphomethylpyrimidine and 4-methyl-5-(2-phosphoethyl)-thiazole
Step 1 of 1: thiamine phosphate synthase (EC 2.5.1.3). Genes: thiE (GY21_13085, A0A099J5Q7)
  2-[(2R,5Z)-2-carboxy-4-methylthiazol-5(2H)-ylidene]ethyl phosphate + 4-amino-2-methyl-5-(diphosphooxymethyl)pyrimidine + 2 H(+) = thiamine phosphate + CO2 + diphosphate [RHEA:47844]
  4-methyl-5-(2-phosphooxyethyl)-thiazole + 4-amino-2-methyl-5-(diphosphooxymethyl)pyrimidine + H(+) = thiamine phosphate + diphosphate [RHEA:22328]
  2-(2-carboxy-4-methylthiazol-5-yl)ethyl phosphate + 4-amino-2-methyl-5-(diphosphooxymethyl)pyrimidine + 2 H(+) = thiamine phosphate + CO2 + diphosphate [RHEA:47848]

Not placed at a step:
Member: glycine oxidase (EC 1.4.3.19). Genes: GY21_07730 (A0A099JJ46)
  glycine + O2 + H2O = glyoxylate + H2O2 + NH4(+) [RHEA:11532]
Member: thiazole synthase (EC 2.8.1.10). Genes: thiG (GY21_07740, A0A099JHF9)
  [ThiS sulfur-carrier protein]-C-terminal-Gly-aminoethanethioate + 2-iminoacetate + 1-deoxy-D-xylulose 5-phosphate = [ThiS sulfur-carrier protein]-C-terminal Gly-Gly + 2-[(2R,5Z)-2-carboxy-4-methylthiazol-5(2H)-ylidene]ethyl phosphate + 2 H2O + H(+) [RHEA:26297]

Pathway: thiamine diphosphate biosynthesis (cofactor biosynthesis) in Cryobacterium roopkundense.
